L-tryptophan biosynthesis in Vibrio scophthalmi

Class: Amino-acid biosynthesis. Proteins placed by automatic annotation (unreviewed entries).

Sub-pathway: L-tryptophan from chorismate
Step 1 of 5: anthranilate synthase (EC 4.1.3.27). Genes: trpE (VSVS05_01580, A0A1C7F9A4)
  chorismate + L-glutamine = anthranilate + pyruvate + L-glutamate + H(+) [RHEA:21732]
Step 2 of 5: anthranilate phosphoribosyltransferase (EC 2.4.2.18). Genes: trpD (VSVS05_01582, A0A1C7FAE0)
  N-(5-phospho-beta-D-ribosyl)anthranilate + diphosphate = 5-phospho-alpha-D-ribose 1-diphosphate + anthranilate [RHEA:11768]
Step 4 of 5: indole-3-glycerol-phosphate synthase (EC 4.1.1.48); phosphoribosylanthranilate isomerase (EC 5.3.1.24). Genes: trpC (VSVS05_01583, A0A1C7FAE3)
  1-(2-carboxyphenylamino)-1-deoxy-D-ribulose 5-phosphate + H(+) = (1S,2R)-1-C-(indol-3-yl)glycerol 3-phosphate + CO2 + H2O [RHEA:23476]
  N-(5-phospho-beta-D-ribosyl)anthranilate = 1-(2-carboxyphenylamino)-1-deoxy-D-ribulose 5-phosphate [RHEA:21540]
Step 5 of 5: tryptophan synthase (EC 4.2.1.20). Genes: trpA (VSVS05_01585, A0A1C7F9S4), trpB (VSVS05_01584, A0A1C7FCF2)
  (1S,2R)-1-C-(indol-3-yl)glycerol 3-phosphate + L-serine = D-glyceraldehyde 3-phosphate + L-tryptophan + H2O [RHEA:10532]
